Organism: Prasinoderma coloniale
Source: MapMan bin assignment (PLAZA 5.0)

Genes assigned to this bin (1):
- PRCOL_00004810

MapMan bin: Protein biosynthesis > ribosome biogenesis > rRNA biosynthesis > rRNA transcription > rDNA chromatin transcription factor (NCL)
Identifier: 17.1.1.1.1
Parent bin: Protein biosynthesis > ribosome biogenesis > rRNA biosynthesis > rRNA transcription
